Receptor: p2rx7
Organism: Danio rerio

Ligands in cell-cell communication lists:
bgna: listed by ConnectomeDB2025; inferred from the human pair; PMID 19605353